One subsystem of KBase model GCF_000183665.1, a genome-scale metabolic model of Candidatus Liberibacter solanacearum CLso-ZC1: 8 reactions and 5 genes.
The model file names no subsystems; reactions are grouped by the subsystem or pathway that their identifiers have in BiGG, VMH, KEGG or MetaCyc, so a group may be only a fragment of its pathway.

1. rxn03012, EC 3.5.99.-
   L-2-Amino-6-oxopimelate → H2O + H+ + tetrahydrodipicolinate  (cytosol)

2. Succinyl-CoA:2,3,4,5-tetrahydropyridine-2,6-dicarboxylate N-succinyltransferase, EC 2.3.1.117
   CoA + N-Succinyl-L-2-amino-6-oxopimelate → H2O + Succinyl-CoA + tetrahydrodipicolinate  (cytosol)
   Genes: dapD [CKC_RS01190]

3. N-Succinyl-LL-2,6-diaminoheptanedioate amidohydrolase, EC 3.5.1.18
   H2O + N-Succinyl-L-2,6-diaminopimelate ⇌ Succinate + LL-2,6-Diaminopimelate  (cytosol)
   Genes: dapE [CKC_RS01195]

4. LL-2,6-Diaminoheptanedioate 2-epimerase, EC 5.1.1.7
   LL-2,6-Diaminopimelate ⇌ meso-2,6-Diaminopimelate  (cytosol)
   Genes: dapF [CKC_RS00610]

5. UDP-N-acetylmuramoyl-L-alanyl-D-glutamate:(L)-meso-2,6-diaminoheptanedioate gamma-ligase (ADP-forming), EC 6.3.2.13
   ATP + meso-2,6-Diaminopimelate + UDP-N-acetylmuramoyl-L-alanyl-D-glutamate → ADP + Phosphate + H+ + UDP-N-acetylmuramoyl-L-alanyl-D-gamma-glutamyl-meso-2-6-diaminopimelate  (cytosol)
   Genes: CKC_RS03245

6. UDP-N-acetylmuramoyl-L-alanyl-D-glutamyl-meso-2,6-diaminoheptanedioate:D-alanyl-D-alanine ligase(ADP-forming), EC 6.3.2.10, 6.3.2.15
   ATP + Ala-Ala + UDP-N-acetylmuramoyl-L-alanyl-D-gamma-glutamyl-meso-2-6-diaminopimelate → ADP + Phosphate + H+ + UDP-N-acetylmuramoyl-L-alanyl-D-glutamyl-6-carboxy-L-lysyl-D-alanyl- D-alanine  (cytosol)

7. meso-2,6-diaminoheptanedioate carboxy-lyase (L-lysine-forming), EC 4.1.1.20
   H+ + meso-2,6-Diaminopimelate → CO2 + L-Lysine  (cytosol)
   Genes: lysA [CKC_RS00430]

8. 2,3,4,5-Tetrahydrodipicolinate:NADP+ oxidoreductase, EC 1.3.1.26
   NADPH + H+ + Dihydrodipicolinate → NADP + tetrahydrodipicolinate  (cytosol)

Genes: dapF, CKC_RS03245, lysA, dapD, dapE

Subsystem: Lysine biosynthesis